Organism: Kurthia zopfii NCTC404, genome GCF_900637935.1 (Bacilli); 13 of 23 orthologous groups of one pathway present.

- AroGA, 3-deoxy-D-arabino-heptulosonate 7-phosphate (DAHP) synthase (COG2876; EC 2.5.1.54): EL223_RS13790 (WP_126344440.1, 361 aa)
- AroB, 3-dehydroquinate synthetase (COG0337; EC 4.2.3.4): EL223_RS08235 (WP_109348638.1, 357 aa)
- AroQ, 3-dehydroquinate dehydratase (COG0757; EC 4.2.1.10): EL223_RS11505 (WP_126344030.1, 147 aa)
- AroE, Shikimate 5-dehydrogenase (COG0169; EC 1.1.1.25): EL223_RS12180 (WP_126344142.1, 277 aa)
- AroK, Shikimate kinase (COG0703; EC 2.7.1.71): EL223_RS11605 (WP_109350553.1, 170 aa)
- AroA, 5-enolpyruvylshikimate-3-phosphate synthase (COG0128; EC 2.5.1.19): EL223_RS08255 (WP_109348634.1, 429 aa)
- AroC, Chorismate synthase (COG0082; EC 4.2.3.5): EL223_RS08230 (WP_126343326.1, 393 aa)
- PheA, Chorismate mutase (COG1605; EC 5.4.99.5): EL223_RS13790 (WP_126344440.1, 361 aa)
- AroH, Chorismate mutase AroH (COG4401; EC 5.4.99.5): EL223_RS08240 (WP_109348637.1, 120 aa)
- PheA2, Prephenate dehydratase (COG0077; EC 4.2.1.51): EL223_RS12570 (WP_126344221.1, 289 aa)
- TyrA, Prephenate dehydrogenase (COG0287; EC 1.3.1.12): EL223_RS08250 (WP_109348635.1, 365 aa)
- TrpE, Anthranilate/para-aminobenzoate synthases component I (COG0147): EL223_RS03365 (WP_126342387.1, 464 aa), EL223_RS10430 (WP_126343798.1, 462 aa)
- PabA, Anthranilate/para-aminobenzoate synthase component II (glutamine amidotransferase) (COG0512): EL223_RS03360 (WP_109350085.1, 193 aa), EL223_RS10425 (WP_126343796.1, 190 aa)
Not found in this genome: AroG1 (COG0722), AroG2 (COG3200), AroD (COG0710), AroK2 (COG1685), TrpD (COG0547), TrpF (COG0135), TrpC (COG0134), TrpA (COG0159), TrpB (COG0133), TrpB2 (COG1350)

Pathway or system: Aromatic amino acid biosynthesis.
